A KEGG organism pathway
Organism: Ursus arctos (brown bear) (Eukaryotes > Animals > Mammals > Carnivora)
Genes are placed on KEGG's reference pathway by orthology. The organism may not use every step.

Interactions and regulation (reference wiring, genes placed by orthology):
SLC8A1/SLC8A2/SLC8A3 is linked to Sodium cation and Calcium cation (relation type not given).
Calcium cation is linked to PLCD4/PLCD1/PLCD3 and MCU (relation type not given).
PLCD4/PLCD1/PLCD3 is linked to ITPR1/ITPR2/ITPR3 via D-myo-Inositol 1,4,5-trisphosphate.
PLCD4/PLCD1/PLCD3 is linked to PRKCA/PRKCB/PRKCG via Diacylglycerol.
ITPR1/ITPR2/ITPR3 is linked to Calcium cation (relation type not given).
PRKCA/PRKCB/PRKCG is linked to Calcium cation (relation type not given).
CHRM1 group (CHRM1, CHRM3, CHRM5, ADRB1, ADRB2, ADRB3, DRD1, HRH2, HTR4, HTR5A, HTR6, HTR7, ADORA2A, ADORA2B, DRD5, 113263443 [HTR5]) activates GNAS/GNAL/113258223 [GNAS].
GNAS/GNAL/113258223 [GNAS] activates ADCY1 group (ADCY1, ADCY2, ADCY3, ADCY4, ADCY7, ADCY8, ADCY9).
ADCY1 group is linked to PRKACA/PRKACB via 3',5'-Cyclic AMP.
PRKACA/PRKACB inhibits PLN by phosphorylation.
PLN inhibits ATP2A2/ATP2A1/ATP2A3.
ATP2A2/ATP2A1/ATP2A3 is linked to Calcium cation (relation type not given).
ATP2B4/ATP2B1/ATP2B2 is linked to Calcium cation (relation type not given).
STIM1/STIM2 activates ORAI1/ORAI2/ORAI3.
ORAI1/ORAI2/ORAI3 is linked to Calcium cation (relation type not given).
SLN/MRLN/ERLN inhibits ATP2A2/ATP2A1/ATP2A3.
The complex of VDAC1/VDAC2/VDAC3 + PPIF + SLC25A5 group (SLC25A5, SLC25A31, SLC25A4, 113240791 [SLC25A4S], 130544378 [SLC25A4S]) is linked to Calcium cation (relation type not given).
TNNC1/TNNC2 is linked to Calcium cation (relation type not given).
CACNA1C group (CACNA1C, CACNA1D, CACNA1F, CACNA1S) is linked to Calcium cation (relation type not given).
CACNA1C group activates RYR1/RYR2/RYR3.
RYR1/RYR2/RYR3 is linked to Calcium cation (relation type not given).
CACNA1A group (CACNA1A, CACNA1B, CACNA1E, 113248451 [CACNA1B]) is linked to Calcium cation (relation type not given).
CACNA1G/CACNA1H/CACNA1I is linked to Calcium cation (relation type not given).
GRIN1 group (GRIN1, GRIN2A, GRIN2B, GRIN2C, GRIN2D, GRIN3A, GRIN3B, P2RX1, P2RX2, P2RX3, P2RX4, P2RX5, P2RX6, P2RX7, 113263604 [CHRNA7], 113248386 [GRIN1]) is linked to Calcium cation (relation type not given).
HRC binds TRDN.
HRC binds ATP2A2/ATP2A1/ATP2A3.
PHKG2 group (PHKG2, PHKG1, PHKA2, PHKA1, PHKB) binds CALML4 group (CALML4, CALM3, PVALEF, CALM2, CALM1, CALML6, 113241090 [CALM], 113241128 [CALM], 113256068 [CALM]).
CALML4 group activates MYLK3 group (MYLK3, MYLK, MYLK2, MYLK4), PDE1A/PDE1B/PDE1C and ADCY1/ADCY3/ADCY8.
CALML4 group is linked to Calcium cation (relation type not given).
CALML4 group binds NOS1/NOS2/NOS3.
PPP3CB group (PPP3CB, PPP3CA, PPP3CC, PPP3R1, PPP3R2) binds CALML4 group.
PPP3CB group activates NFATC1 group (NFATC1, NFATC2, NFATC3, NFATC4) and TFEB by dephosphorylation.
CAMK1D group (CAMK1D, CAMK1, CAMK1G, CAMK2D, CAMK2B, CAMK2G, CAMK2A, CAMK4) binds CALML4 group.
EGF group (EGF, TGFA, PDGFA, PDGFB, PDGFC, PDGFD, FGF1, FGF2, FGF16, FGF22, FGF4, FGF3, FGF9, FGF8, FGF6, FGF10, FGF20, FGF5, FGF18, FGF7, FGF17, FGF19, FGF21, FGF23, VEGFA, VEGFB, VEGFD, VEGFC, NGF, HGF, MST1, GDNF, 113248512 [PDGFA]) activates EGFR group (EGFR, ERBB2, ERBB3, ERBB4, PDGFRA, PDGFRB, FGFR1, FGFR2, FGFR3, FGFR4, FLT1, FLT4, KDR, NTRK1, NTRK2, NTRK3, MET, MST1R, RET).
EGFR group activates PLCG1/PLCG2.
PLCG1/PLCG2 is linked to ITPR1/ITPR2/ITPR3 via D-myo-Inositol 1,4,5-trisphosphate.
PLCG1/PLCG2 is linked to PRKCA/PRKCB/PRKCG via Diacylglycerol.
F2RL1 group (F2RL1, F2R, BDKRB1, BDKRB2, CHRM1, CHRM2, CHRM3, ADRA1A, ADRA1B, ADRA1D, HRH1, HTR2C, HTR2B, HTR2A, AGTR1, GRPR, CCKAR, CCKBR, CXCR4, EDNRA, EDNRB, NTSR1, TACR1, TACR2, TACR3, AVPR1A, AVPR1B, OXTR, LHCGR, PTGER1, PTGER3, PTGFR, TBXA2R, PTAFR, TRHR, LTB4R2, CYSLTR1, CYSLTR2, GRM1, GRM5, 113249460 [AVPR1B], 113249774 [AVPR1B], 113258294 [TRHR]) activates GNAQ group (GNAQ, GNA11, GNA14, GNA15).
GNAQ group activates PLCB2 group (PLCB2, PLCB3, PLCB1, PLCB4).
PLCB2 group is linked to ITPR1/ITPR2/ITPR3 via D-myo-Inositol 1,4,5-trisphosphate.
PLCB2 group is linked to PRKCA/PRKCB/PRKCG via Diacylglycerol.
113265359 [TRBV] activates PLCG1/PLCG2.
113267145 [IGH] activates PLCG1/PLCG2.
PLCE1 is linked to ITPR1/ITPR2/ITPR3 via D-myo-Inositol 1,4,5-trisphosphate.
PLCE1 is linked to PRKCA/PRKCB/PRKCG via Diacylglycerol.
PLCE1 is linked to 3',5'-Cyclic AMP (relation type not given).
PLCZ1 is linked to ITPR1/ITPR2/ITPR3 via D-myo-Inositol 1,4,5-trisphosphate.
PLCZ1 is linked to PRKCA/PRKCB/PRKCG via Diacylglycerol.
CASQ1/CASQ2 binds the complex of TRDN + ASPH + RYR1/RYR2/RYR3.
PTK2B is linked to Calcium cation (relation type not given).
CD38 is linked to RYR1/RYR2/RYR3 via Cyclic ADP-ribose.
CD38 is linked to ATP and NADH (relation type not given).
CD38 is linked to TPCN1/TPCN2 via Nicotinic acid adenine dinucleotide phosphate.
TPCN1/TPCN2 is linked to Calcium cation (relation type not given).
SPHK2/SPHK1 is linked to Sphingosine 1-phosphate (relation type not given).
1-Phosphatidyl-1D-myo-inositol 3,5-bisphosphate is linked to TPCN1/TPCN2 and MCOLN1/MCOLN2/MCOLN3 (relation type not given).
MCOLN1/MCOLN2/MCOLN3 is linked to Calcium cation (relation type not given).
ITPKA/ITPKC/ITPKB is linked to Calcium cation (relation type not given).

Genes:
ASPH (113268067): aspartyl/asparaginyl beta-hydroxylase isoform X9 [K00476; EC 1.14.11.16]
PHKG2 (113267697): phosphorylase b kinase gamma catalytic chain, liver/testis isoform isoform X2 [K00871; EC 2.7.11.19]
PHKG1 (113267739): phosphorylase b kinase gamma catalytic chain, skeletal muscle/heart isoform [K00871; EC 2.7.11.19]
MYLK3 (113252202): myosin light chain kinase 3 isoform X1 [K00907; EC 2.7.11.18]
MYLK (113252350): myosin light chain kinase, smooth muscle isoform X3 [K00907; EC 2.7.11.18]
MYLK2 (113258196): myosin light chain kinase 2, skeletal/cardiac muscle [K00907; EC 2.7.11.18]
MYLK4 (113264229): myosin light chain kinase family member 4 isoform X4 [K00907; EC 2.7.11.18]
ITPKA (113242006): inositol-trisphosphate 3-kinase A [K00911; EC 2.7.1.127]
ITPKC (113243555): inositol-trisphosphate 3-kinase C isoform X1 [K00911; EC 2.7.1.127]
ITPKB (113262929): inositol-trisphosphate 3-kinase B isoform X1 [K00911; EC 2.7.1.127]
PLCG1 (113258609): 1-phosphatidylinositol 4,5-bisphosphate phosphodiesterase gamma-1 isoform X1 [K01116; EC 3.1.4.11]
CD38 (113266704): ADP-ribosyl cyclase/cyclic ADP-ribose hydrolase 1 [K01242; EC 3.2.2.6, 2.4.99.20]
CALML4 (113240902): calmodulin-like protein 4 isoform X1 [K02183]
113241090: calmodulin-like [K02183]
113241128: calmodulin-like protein 3 [K02183]
CALM3 (113243394): calmodulin-3 [K02183]
PVALEF (113244529): parvalbumin-like EF-hand-containing protein isoform X1 [K02183]
CALM2 (113245972): calmodulin-2 [K02183]
113256068: calmodulin-like [K02183]
CALM1 (113267365): calmodulin-1 isoform X2 [K02183]
CALML6 (113270682): calmodulin-like protein 6 [K02183]
NGF (113244387): beta-nerve growth factor [K02582]
PRKCA (113265250): protein kinase C alpha type isoform X2 [K02677; EC 2.7.11.13]
NTRK1 (113245211): high affinity nerve growth factor receptor isoform X2 [K03176; EC 2.7.10.1]
F2RL1 (113255187): proteinase-activated receptor 2 isoform X1 [K03914]
F2R (123000074): proteinase-activated receptor 1 [K03914]
BDKRB1 (113267298): B1 bradykinin receptor [K03915]
BDKRB2 (113267297): B2 bradykinin receptor [K03916]
CHRM1 (113246917): muscarinic acetylcholine receptor M1 [K04129]
CHRM2 (113266585): muscarinic acetylcholine receptor M2 [K04130]
CHRM3 (113258945): muscarinic acetylcholine receptor M3 [K04131]
CHRM5 (113241933): muscarinic acetylcholine receptor M5 [K04133]
ADRA1A (113269961): alpha-1A adrenergic receptor isoform X1 [K04135]
ADRA1B (113264037): alpha-1B adrenergic receptor [K04136]
ADRA1D (113258374): alpha-1D adrenergic receptor [K04137]
ADRB1 (113251957): beta-1 adrenergic receptor [K04141]
ADRB2 (113263926): beta-2 adrenergic receptor [K04142]
ADRB3 (113262101): beta-3 adrenergic receptor [K04143]
DRD1 (113264115): D(1A) dopamine receptor [K04144]
HRH1 (113257174): histamine H1 receptor [K04149]
HRH2 (113263906): histamine H2 receptor [K04150]
HTR2C (113241249): 5-hydroxytryptamine receptor 2C [K04157]
HTR2B (113250359): 5-hydroxytryptamine receptor 2B isoform X1 [K04157]
HTR2A (113251337): 5-hydroxytryptamine receptor 2A [K04157]
HTR4 (113263872): 5-hydroxytryptamine receptor 4 isoform X1 [K04160]
HTR5A (113241437): 5-hydroxytryptamine receptor 5A [K04161]
113263443: 5-hydroxytryptamine receptor 5 [K04161]
HTR6 (113268575): 5-hydroxytryptamine receptor 6 [K04162]
HTR7 (113243154): 5-hydroxytryptamine receptor 7 isoform X1 [K04163]
AGTR1 (113254038): type-1 angiotensin II receptor [K04166]
GRPR (113242272): gastrin-releasing peptide receptor isoform X1 [K04169]
CXCR4 (113263416): C-X-C chemokine receptor type 4 [K04189]
CCKAR (113266788): cholecystokinin receptor type A [K04194]
CCKBR (113245865): gastrin/cholecystokinin type B receptor [K04195]
EDNRA (113255732): endothelin-1 receptor [K04197]
EDNRB (113251442): LOW QUALITY PROTEIN: endothelin receptor type B [K04198]
NTSR1 (113258227): neurotensin receptor type 1 [K04211]
TACR1 (113243412): substance-P receptor [K04222]
TACR2 (113259129): substance-K receptor [K04223]
TACR3 (113255515): neuromedin-K receptor [K04224]
AVPR1A (113256343): vasopressin V1a receptor [K04226]
AVPR1B (113242430): vasopressin V1b receptor [K04227]
113249460: arginine vasopressin receptor 1B [K04227]
113249774: arginine vasopressin receptor 1B [K04227]
OXTR (113257126): oxytocin receptor [K04229]
LHCGR (113245879): lutropin-choriogonadotropic hormone receptor [K04248]
PTGER1 (113247152): prostaglandin E2 receptor EP1 subtype [K04258]
PTGER3 (113254534): prostaglandin E2 receptor EP3 subtype isoform X3 [K04260]
PTGFR (113254495): prostaglandin F2-alpha receptor [K04262]
TBXA2R (113242807): thromboxane A2 receptor [K04264]
ADORA2A (113247074): adenosine receptor A2a [K04266]
ADORA2B (113271262): adenosine receptor A2b [K04267]
PTAFR (113268423): platelet-activating factor receptor [K04279]
TRHR (113252817): thyrotropin-releasing hormone receptor [K04282]
113258294: thyrotropin-releasing hormone receptor [K04282]
LTB4R2 (113246009): leukotriene B4 receptor 2 [K04297]
CYSLTR1 (113242149): cysteinyl leukotriene receptor 1 [K04322]
CYSLTR2 (113251321): cysteinyl leukotriene receptor 2 [K04323]
CACNA1A (113247199): voltage-dependent P/Q-type calcium channel subunit alpha-1A [K04344]
PRKACA (113247197): cAMP-dependent protein kinase catalytic subunit alpha [K04345; EC 2.7.11.11]
PRKACB (113254486): cAMP-dependent protein kinase catalytic subunit beta isoform X1 [K04345; EC 2.7.11.11]
PPP3CB (113259177): serine/threonine-protein phosphatase 2B catalytic subunit beta isoform isoform X3 [K04348; EC 3.1.3.16]
PPP3CA (113263105): protein phosphatase 3 catalytic subunit alpha isoform X1 [K04348; EC 3.1.3.16]
PPP3CC (113270001): serine/threonine-protein phosphatase 2B catalytic subunit gamma isoform isoform X2 [K04348; EC 3.1.3.16]
EGF (113255562): pro-epidermal growth factor isoform X1 [K04357]
FGF16 (113242141): fibroblast growth factor 16 [K04358]
FGF22 (113242699): fibroblast growth factor 22 isoform X1 [K04358]
FGF4 (113243917): fibroblast growth factor 4 [K04358]
FGF3 (113243934): fibroblast growth factor 3 [K04358]
FGF9 (113251181): fibroblast growth factor 9 [K04358]
FGF8 (113251656): fibroblast growth factor 8 isoform X1 [K04358]
FGF6 (113257435): fibroblast growth factor 6 [K04358]
FGF10 (113260960): fibroblast growth factor 10 [K04358]
FGF20 (113262031): fibroblast growth factor 20 [K04358]
FGF5 (113263042): fibroblast growth factor 5 [K04358]
FGF18 (113264085): fibroblast growth factor 18 [K04358]
FGF7 (113269603): fibroblast growth factor 7 isoform X1 [K04358]
FGF17 (113270070): fibroblast growth factor 17 isoform X1 [K04358]
113248512: platelet-derived growth factor subunit A isoform X1 [K04359]
PDGFA (113248525): platelet-derived growth factor subunit A isoform X1 [K04359]
NTRK2 (113269802): BDNF/NT-3 growth factors receptor isoform X1 [K04360; EC 2.7.10.1]
EGFR (113257444): epidermal growth factor receptor isoform X1 [K04361; EC 2.7.10.1]
FGFR1 (113262086): fibroblast growth factor receptor 1 isoform X1 [K04362; EC 2.7.10.1]
PDGFRA (113262493): platelet-derived growth factor receptor alpha isoform X1 [K04363; EC 2.7.10.1]
NFATC1 (113253544): nuclear factor of activated T-cells, cytoplasmic 1 isoform X1 [K04446]
CAMK2D (113255589): calcium/calmodulin-dependent protein kinase type II subunit delta isoform X3 [K04515; EC 2.7.11.17]
CAMK2B (113257849): LOW QUALITY PROTEIN: calcium/calmodulin-dependent protein kinase type II subunit beta [K04515; EC 2.7.11.17]
CAMK2G (113259192): calcium/calmodulin-dependent protein kinase type II subunit gamma isoform X7 [K04515; EC 2.7.11.17]
CAMK2A (113263946): calcium/calmodulin-dependent protein kinase type II subunit alpha isoform X3 [K04515; EC 2.7.11.17]
GRM1 (113259527): metabotropic glutamate receptor 1 isoform X1 [K04603]
GRM5 (113269419): metabotropic glutamate receptor 5 isoform X1 [K04604]
113258223: neuroendocrine secretory protein 55 [K04632]
GNAS (113258768): LOW QUALITY PROTEIN: guanine nucleotide-binding protein G(s) subunit alpha isoforms XLas [K04632]
GNAL (113245925): guanine nucleotide-binding protein G(olf) subunit alpha isoform X1 [K04633]
GNAQ (113269831): guanine nucleotide-binding protein G(q) subunit alpha [K04634]
GNA11 (113242780): guanine nucleotide-binding protein subunit alpha-11 [K04635]
GNA14 (113269832): guanine nucleotide-binding protein subunit alpha-14 [K04636]
GNA15 (113242779): guanine nucleotide-binding protein subunit alpha-15 [K04637]
SPHK2 (113243339): sphingosine kinase 2 isoform X1 [K04718; EC 2.7.1.91]
SPHK1 (113244597): sphingosine kinase 1 isoform X1 [K04718; EC 2.7.1.91]
113263604: nicotinic acetylcholine receptor alpha-7 [K04809]
CACNA1B (113248411): voltage-dependent N-type calcium channel subunit alpha-1B [K04849]
113248451: voltage-dependent N-type calcium channel subunit alpha-1B isoform X1 [K04849]
CACNA1C (113258052): voltage-dependent L-type calcium channel subunit alpha-1C isoform X1 [K04850]
CACNA1D (113256986): voltage-dependent L-type calcium channel subunit alpha-1D isoform X1 [K04851]
CACNA1E (113262986): voltage-dependent calcium channel R type alpha-1E [K04852]
CACNA1F (113265950): voltage-dependent L-type calcium channel subunit alpha-1F isoform X1 [K04853]
CACNA1G (113265629): voltage-dependent calcium channel T type alpha-1G [K04854]
CACNA1H (113245079): voltage-dependent calcium channel T type alpha-1H [K04855]
CACNA1I (113241573): voltage-dependent calcium channel T type alpha-1I [K04856]
CACNA1S (113242563): voltage-dependent L-type calcium channel subunit alpha-1S isoform X1 [K04857]
ITPR1 (113257114): inositol 1,4,5-trisphosphate receptor type 1 [K04958]
ITPR2 (113257782): inositol 1,4,5-trisphosphate receptor type 2 isoform X1 [K04959]
ITPR3 (113243814): inositol 1,4,5-trisphosphate receptor type 3 isoform X1 [K04960]
RYR1 (113243259): ryanodine receptor 1 [K04961]
RYR2 (113258943): ryanodine receptor 2 isoform X1 [K04962]
RYR3 (113242078): ryanodine receptor 3 [K04963]
MCOLN1 (113242934): mucolipin 1 [K04992]
MCOLN2 (113254475): mucolipin 2 [K04993]
MCOLN3 (113254477): mucolipin 3 [K04994]
ERBB2 (113265512): receptor tyrosine-protein kinase erbB-2 isoform X1 [K05083; EC 2.7.10.1]
ERBB3 (113256440): receptor tyrosine-protein kinase erbB-3 [K05084; EC 2.7.10.1]
ERBB4 (113250501): receptor tyrosine-protein kinase erbB-4 isoform X1 [K05085; EC 2.7.10.1]
PDGFRB (113263944): platelet-derived growth factor receptor beta isoform X1 [K05089; EC 2.7.10.1]
FGFR2 (113252011): fibroblast growth factor receptor 2 isoform X1 [K05093; EC 2.7.10.1]
FGFR3 (113245744): fibroblast growth factor receptor 3 isoform X1 [K05094; EC 2.7.10.1]
FGFR4 (113264137): fibroblast growth factor receptor 4 [K05095; EC 2.7.10.1]
FLT1 (113251212): vascular endothelial growth factor receptor 1 [K05096; EC 2.7.10.1]
FLT4 (113261544): vascular endothelial growth factor receptor 3 [K05097; EC 2.7.10.1]
KDR (113262503): vascular endothelial growth factor receptor 2 isoform X1 [K05098; EC 2.7.10.1]
MET (113263211): hepatocyte growth factor receptor [K05099; EC 2.7.10.1]
MST1R (113256891): macrophage-stimulating protein receptor isoform X1 [K05100; EC 2.7.10.1]
NTRK3 (113263672): NT-3 growth factor receptor isoform X1 [K05101; EC 2.7.10.1]
RET (113243095): proto-oncogene tyrosine-protein kinase receptor Ret [K05126; EC 2.7.10.1]
113248386: glutamate receptor ionotropic, NMDA 1 isoform X1 [K05208]
GRIN1 (113248424): glutamate receptor ionotropic, NMDA 1 isoform X3 [K05208]
GRIN2A (113270811): glutamate receptor ionotropic, NMDA 2A [K05209]
GRIN2B (113257861): glutamate receptor ionotropic, NMDA 2B [K05210]
GRIN2C (113244660): LOW QUALITY PROTEIN: glutamate receptor ionotropic, NMDA 2C [K05211]
GRIN2D (113243350): glutamate receptor ionotropic, NMDA 2D [K05212]
GRIN3A (113260377): glutamate receptor ionotropic, NMDA 3A isoform X1 [K05213]
GRIN3B (113242713): glutamate receptor ionotropic, NMDA 3B [K05214]
P2RX1 (113269167): P2X purinoceptor 1 [K05215]
P2RX2 (113266840): P2X purinoceptor 2 [K05216]
P2RX3 (113246387): P2X purinoceptor 3 [K05217]
P2RX4 (113266953): P2X purinoceptor 4 [K05218]
P2RX5 (113269156): P2X purinoceptor 5 isoform X1 [K05219]
P2RX7 (113266951): P2X purinoceptor 7 [K05220]
P2RX6 (113245920): P2X purinoceptor 6 isoform X1 [K05221]
VEGFA (113261040): LOW QUALITY PROTEIN: vascular endothelial growth factor A [K05448]
VEGFD (113240706): vascular endothelial growth factor D isoform X1 [K05449]
VEGFC (113262230): vascular endothelial growth factor C [K05449]
PDGFC (113255787): platelet-derived growth factor C isoform X1 [K05450]
PDGFD (113260127): platelet-derived growth factor D isoform X1 [K05450]
GDNF (113260904): glial cell derived neurotrophic factor [K05452]
HGF (113259246): hepatocyte growth factor isoform X1 [K05460]
DRD5 (113266675): D(1B) dopamine receptor [K05840]
SLC8A1 (113241704): sodium/calcium exchanger 1 isoform X3 [K05849]
SLC8A2 (113243369): sodium/calcium exchanger 2 isoform X1 [K05849]
SLC8A3 (113270386): sodium/calcium exchanger 3 isoform X1 [K05849]
ATP2B4 (113242516): plasma membrane calcium-transporting ATPase 4 isoform X1 [K05850; EC 7.2.2.10]
ATP2B1 (113256184): plasma membrane calcium-transporting ATPase 1 isoform X2 [K05850; EC 7.2.2.10]
ATP2B2 (113257169): plasma membrane calcium-transporting ATPase 2 isoform X1 [K05850; EC 7.2.2.10]
PLN (113259393): cardiac phospholamban [K05852]
ATP2A2 (113266954): sarcoplasmic/endoplasmic reticulum calcium ATPase 2 isoform X1 [K05853; EC 7.2.2.10]
ATP2A1 (113267625): sarcoplasmic/endoplasmic reticulum calcium ATPase 1 isoform X2 [K05853; EC 7.2.2.10]
ATP2A3 (113269168): sarcoplasmic/endoplasmic reticulum calcium ATPase 3 isoform X1 [K05853; EC 7.2.2.10]
PLCD4 (113250452): 1-phosphatidylinositol 4,5-bisphosphate phosphodiesterase delta-4 isoform X3 [K05857; EC 3.1.4.11]
PLCD1 (113253779): 1-phosphatidylinositol 4,5-bisphosphate phosphodiesterase delta-1 isoform X1 [K05857; EC 3.1.4.11]
PLCD3 (113265331): 1-phosphatidylinositol 4,5-bisphosphate phosphodiesterase delta-3 isoform X1 [K05857; EC 3.1.4.11]
PLCB2 (113242038): 1-phosphatidylinositol 4,5-bisphosphate phosphodiesterase beta-2 isoform X1 [K05858; EC 3.1.4.11]
PLCB3 (113244175): 1-phosphatidylinositol 4,5-bisphosphate phosphodiesterase beta-3 [K05858; EC 3.1.4.11]
PLCB1 (113258243): 1-phosphatidylinositol 4,5-bisphosphate phosphodiesterase beta-1 isoform X1 [K05858; EC 3.1.4.11]
PLCB4 (113258346): 1-phosphatidylinositol 4,5-bisphosphate phosphodiesterase beta-4 [K05858; EC 3.1.4.11]
PLCG2 (113252535): 1-phosphatidylinositol 4,5-bisphosphate phosphodiesterase gamma-2 isoform X1 [K05859; EC 3.1.4.11]
PLCE1 (113243183): 1-phosphatidylinositol 4,5-bisphosphate phosphodiesterase epsilon-1 isoform X1 [K05860; EC 3.1.4.11]
PLCZ1 (113257833): 1-phosphatidylinositol 4,5-bisphosphate phosphodiesterase zeta-1 [K05861; EC 3.1.4.11]
VDAC1 (113261734): voltage-dependent anion-selective channel protein 1 [K05862]
113240791: ADP/ATP translocase 3 [K05863]
SLC25A5 (113241271): ADP/ATP translocase 2 [K05863]
SLC25A31 (113255470): ADP/ATP translocase 4 [K05863]
SLC25A4 (113262270): ADP/ATP translocase 1 [K05863]
130544378: ADP/ATP translocase 3 [K05863]
TNNC1 (113256540): troponin C, slow skeletal and cardiac muscles [K05865]
CAMK4 (113254999): calcium/calmodulin-dependent protein kinase type IV [K05869; EC 2.7.11.17]
PTK2B (113269957): LOW QUALITY PROTEIN: protein-tyrosine kinase 2-beta [K05871; EC 2.7.10.2]
PPP3R1 (113244743): calcineurin subunit B type 1 isoform X2 [K06268]
PPP3R2 (113260378): calcineurin subunit B type 2 [K06268]
113267145: uncharacterized protein LOC113267145 [K06856]
PHKA2 (113242251): phosphorylase b kinase regulatory subunit alpha, liver isoform isoform X1 [K07190]
PHKA1 (113245604): phosphorylase b kinase regulatory subunit alpha, skeletal muscle isoform isoform X1 [K07190]
PHKB (113252209): phosphorylase b kinase regulatory subunit beta isoform X2 [K07190]
ADCY1 (113257705): adenylate cyclase type 1 [K08041; EC 4.6.1.1]
ADCY2 (113260807): adenylate cyclase type 2 [K08042; EC 4.6.1.1]
ADCY3 (113270586): adenylate cyclase type 3 [K08043; EC 4.6.1.1]
ADCY4 (113246056): adenylate cyclase type 4 isoform X1 [K08044; EC 4.6.1.1]
ADCY7 (113252223): adenylate cyclase type 7 isoform X1 [K08047; EC 4.6.1.1]
ADCY8 (113252717): adenylate cyclase type 8 [K08048; EC 4.6.1.1]
ADCY9 (113270857): adenylate cyclase type 9 [K08049; EC 4.6.1.1]
TGFA (113268295): protransforming growth factor alpha isoform X1 [K08774]
CAMK1D (113241069): calcium/calmodulin-dependent protein kinase type 1D [K08794; EC 2.7.11.17]
CAMK1 (113257142): calcium/calmodulin-dependent protein kinase type 1 isoform X2 [K08794; EC 2.7.11.17]
CAMK1G (113262641): calcium/calmodulin-dependent protein kinase type 1G [K08794; EC 2.7.11.17]
PPIF (113259219): peptidyl-prolyl cis-trans isomerase F, mitochondrial isoform X1 [K09565; EC 5.2.1.8]
113265359: uncharacterized protein LOC113265359 [K10785]
TNNC2 (113258216): troponin C, skeletal muscle [K12042]
NOS1 (113266817): nitric oxide synthase, brain [K13240; EC 1.14.13.39]
NOS2 (113269018): nitric oxide synthase, inducible [K13241; EC 1.14.13.39]
NOS3 (113241474): nitric oxide synthase, endothelial isoform X2 [K13242; EC 1.14.13.39]
PDE1A (113250695): dual specificity calcium/calmodulin-dependent 3',5'-cyclic nucleotide phosphodiesterase 1A isoform X3 [K13755; EC 3.1.4.17]
PDE1B (113257511): dual specificity calcium/calmodulin-dependent 3',5'-cyclic nucleotide phosphodiesterase 1B isoform X2 [K13755; EC 3.1.4.17]
PDE1C (113262440): dual specificity calcium/calmodulin-dependent 3',5'-cyclic nucleotide phosphodiesterase 1C isoform X1 [K13755; EC 3.1.4.17]
TPCN2 (113243987): two pore calcium channel protein 2 [K14077]
VDAC2 (113259206): voltage-dependent anion-selective channel protein 2 [K15040]
VDAC3 (113245581): voltage-dependent anion-selective channel protein 3 [K15041]
TFEB (113261311): transcription factor EB [K15590]
ORAI1 (113266942): calcium release-activated calcium channel protein 1 [K16056]
ORAI2 (113267823): calcium release-activated calcium channel protein 2 [K16057]
ORAI3 (113267708): calcium release-activated calcium channel protein 3 [K16058]
STIM1 (113269249): stromal interaction molecule 1 isoform X3 [K16059]
VEGFB (113244181): vascular endothelial growth factor B isoform X1 [K16858]
TPCN1 (113266993): two pore calcium channel protein 1 [K16896]
NFATC2 (113258729): nuclear factor of activated T-cells, cytoplasmic 2 isoform X1 [K17332]
NFATC3 (113252399): nuclear factor of activated T-cells, cytoplasmic 3 isoform X1 [K17333]
NFATC4 (113246078): nuclear factor of activated T-cells, cytoplasmic 4 isoform X1 [K17334]
PDGFB (113241764): platelet-derived growth factor subunit B isoform X1 [K17386]
STIM2 (113266770): stromal interaction molecule 2 isoform X2 [K18196]
FGF1 (113255360): fibroblast growth factor 1 isoform X1 [K18496]
FGF2 (113255677): LOW QUALITY PROTEIN: fibroblast growth factor 2 [K18497]
PRKCB (113267584): protein kinase C beta type isoform X1 [K19662; EC 2.7.11.13]
PRKCG (113247385): protein kinase C gamma type [K19663; EC 2.7.11.13]
MCU (113259163): calcium uniporter protein, mitochondrial isoform X1 [K20858]
FGF23 (113258001): fibroblast growth factor 23 [K22428]
FGF21 (113243199): fibroblast growth factor 21 [K22429]
FGF19 (113243935): fibroblast growth factor 19 [K22603]
SLN (113260104): sarcolipin [K22642]
MRLN (113259072): myoregulin [K22643]
MST1 (113256881): hepatocyte growth factor-like protein isoform X1 [K23441]
CASQ2 (113244385): calsequestrin 2 [K23445]
TRDN (113259664): triadin [K23449]
HRC (113243313): sarcoplasmic reticulum histidine-rich calcium-binding protein [K23450]
CASQ1 (113246682): calsequestrin 1 [K23468]
ERLN (113244630): small integral membrane protein 6 [K26468]

This pathway is Calcium signaling pathway - Ursus arctos (brown bear).
KEGG pathway uah04020
Class: Environmental Information Processing > Signal transduction

Ca2+ that enters the cell from the outside is a principal source of signal Ca2+. Entry of Ca2+ is driven by the presence of a large electrochemical gradient across the plasma membrane. Cells use this external source of signal Ca2+ by activating various entry channels with widely different properties. The voltage-operated channels (VOCs) are found in excitable cells and generate the rapid Ca2+ fluxes that control fast cellular processes. There are many other Ca2+-entry channels, such as the receptor-operated channels (ROCs), for example the NMDA (N-methyl-D-aspartate) receptors (NMDARs) that respond to glutamate. There also are second-messenger-operated channels (SMOCs) and store-operated channels (SOCs). The other principal source of Ca2+ for signalling is the internal stores that are located primarily in the endoplasmic/sarcoplasmic reticulum (ER/SR), in which inositol-1,4,5-trisphosphate receptors (IP3Rs) or ryanodine receptors (RYRs) regulate the release of Ca2+. The principal activator of these channels is Ca2+ itself and this process of Ca2+-induced Ca2+ release is central to the mechanism of Ca2+ signalling. Various second messengers or modulators also control the release of Ca2+. IP3, which is generated by pathways using different isoforms of phospholipase C (PLCbeta, delta, epsilon, gamma and zeta), regulates the IP3Rs. Cyclic ADP-ribose (cADPR) releases Ca2+ via RYRs. Nicotinic acid adenine dinucleotide phosphate (NAADP) may activate a distinct Ca2+ release mechanism on separate acidic Ca2+ stores. Ca2+ release via the NAADP-sensitive mechanism may also feedback onto either RYRs or IP3Rs. cADPR and NAADP are generated by CD38. This enzyme might be sensitive to the cellular metabolism, as ATP and NADH inhibit it. The influx of Ca2+ from the environment or release from internal stores causes a very rapid and dramatic increase in cytoplasmic calcium concentration, which has been widely exploited for signal transduction. Some proteins, such as troponin C (TnC) involved in muscle contraction, directly bind to and sense Ca2+. However, in other cases Ca2+ is sensed through intermediate calcium sensors such as calmodulin (CALM).
